One subsystem of EMBL GEMs Ketogulonicigenium robustum SPU B003, a genome-scale metabolic model of Ketogulonicigenium robustum SPU B003: 10 reactions and 10 genes.
The model file names no subsystems; reactions are grouped by the subsystem or pathway that their identifiers have in BiGG, VMH, KEGG or MetaCyc, so a group may be only a fragment of its pathway.

1. D-serine dehydrogenase
   NADP+ + D-Serine <=> 2-Aminomalonate semialdehyde + H+ + NADPH  (cytosol)
   Genes: WP_085786779.1

2. L-serine dehydrogenase, EC 1.1.1.276
   NADP+ + L-Serine <=> 2-Aminomalonate semialdehyde + H+ + NADPH  (cytosol)
   Genes: WP_085786779.1

3. Glycerate kinase, EC 2.7.1.31
   ATP + (R)-Glycerate => D-Glycerate 2-phosphate + ADP + H+  (cytosol)
   Genes: WP_085786125.1

4. Phosphoglycerate dehydrogenase, EC 1.1.1.95
   3-Phospho-D-glycerate + NAD+ => 3-Phosphohydroxypyruvate + H+ + NADH  (cytosol)
   Genes: WP_085785110.1 or WP_085787143.1

5. Phosphoserine transaminase, EC 2.6.1.52
   3-Phosphohydroxypyruvate + L-Glutamate => 2-Oxoglutarate + O-Phospho-L-serine  (cytosol)
   Genes: WP_085785109.1

6. Phosphoserine phosphatase (L-serine), EC 3.1.3.3
   H2O + O-Phospho-L-serine => Phosphate + L-Serine  (cytosol)
   Genes: WP_085787142.1

7. Glycine hydroxymethyltransferase, reversible, EC 2.1.2.1
   L-Serine + 5,6,7,8-Tetrahydrofolate <=> Glycine + H2O + 5,10-Methylenetetrahydrofolate  (cytosol)
   Genes: WP_085786565.1

8. Glycine C-acetyltransferase, EC 2.3.1.37
   Acetyl-CoA + Glycine <=> L-2-Amino-3-oxobutanoate + CoA  (cytosol)

9. L-serine deaminase, EC 4.3.1.19
   L-Serine => Ammonium + Pyruvate  (cytosol)
   Genes: WP_085785193.1

10. Sarcosine oxidase, EC 1.5.3.1
   H2O + O2 + Sarcosine => Formaldehyde + Glycine + Hydrogen peroxide  (cytosol)
   Genes: WP_085786612.1 or WP_085787364.1

Subsystem: Glycine and Serine Metabolism